Organism: Geobacter pickeringii. Proteins placed by automatic annotation (unreviewed entries).

Sub-pathway: acetoacetate from (S)-3-hydroxy-3-methylglutaryl-CoA
Step 1 of 1: hydroxymethylglutaryl-CoA lyase (EC 4.1.3.4). Genes: GPICK_16210 (A0A0B5BJM5)
  (3S)-3-hydroxy-3-methylglutaryl-CoA = acetoacetate + acetyl-CoA [RHEA:24404]

Pathway: (S)-3-hydroxy-3-methylglutaryl-CoA degradation (metabolic intermediate metabolism) in Geobacter pickeringii.
